Gut microbiome atlas model msp_0435: Benzoate degradation
Organism: unclassified Oscillibacter (metagenomic species pangenome msp_0435)
6 reactions.
The model file names no subsystems; reactions are grouped by the subsystem or pathway that their identifiers have in BiGG, VMH, KEGG or MetaCyc, so a group may be only a fragment of its pathway.

- 4-Carboxy-4-hydroxy-2-oxoadipate → Pyruvate + Oxaloacetate in the cytosol. 4-Hydroxy-4-carboxymethyl-2-oxoglutarate pyruvate-lyase (EC 4.1.3.17), no gene assigned.
- 2 Pyruvate → Parapyruvate in the cytosol. 4-Hydroxy-4-methyl-2-oxoglutarate pyruvate-lyase (EC 4.1.3.17), no gene assigned.
- NADPH + H+ + Acetoacetyl-CoA → NADP + (S)-3-Hydroxybutyryl-CoA in the cytosol. (S)-3-Hydroxybutanoyl-CoA:NADP+ oxidoreductase (EC 1.1.1.157), no gene assigned.
- H+ + Glutaconyl-1-CoA → CO2 + Crotonyl-CoA in the cytosol. Glutaconyl-1-CoA carboxy-lyase (EC 4.1.1.70), no gene assigned.
- H+ + 4-Carboxymuconolactone ⇌ CO2 + 3-oxoadipate-enol-lactone in the cytosol. 4-Carboxymuconolactone carboxy-lyase (EC 4.1.1.44), no gene assigned.
- H2O + 3-oxoadipate-enol-lactone → H+ + 3-Oxoadipate in the cytosol. 4-Carboxymethylbut-3-en-4-olide enol-lactonohydrolase (EC 3.1.1.24), no gene assigned.